Organism: Trifolium pratense
Source: MapMan bin assignment (PLAZA 5.0)

Genes assigned to this bin (1):
- TPR.G8261

MapMan bin: DNA damage response > nucleotide excision repair (NER) > global genome nucleotide excision repair (GG-NER) > DNA repair protein (XPC)
Identifier: 14.6.1.2
Parent bin: DNA damage response > nucleotide excision repair (NER) > global genome nucleotide excision repair (GG-NER)
